Nucleotides and nucleic acids in Schleiferia thermophila str Yellowstone
Subsystem of EMBL GEMs Schleiferia thermophila str Yellowstone, a genome-scale metabolic model of Schleiferia thermophila str Yellowstone. It holds 3 reactions and 5 genes.
The model file names no subsystems; reactions are grouped by the subsystem or pathway that their identifiers have in BiGG, VMH, KEGG or MetaCyc, so a group may be only a fragment of its pathway.

reaction | equation | compartment | EC | gene rule | PMID
ADADir: Deoxycytidine kinase | ATP + Deoxycytidine => ADP + DCMP + H+ | cytosol | 2.7.1.145, 2.7.1.213, 2.7.1.74 | WP_037357543.1 | -
DINSK: Deoxyinosine kinase | ATP + Deoxyinosine => ADP + DIMP | cytosol | - | WP_084180196.1 | -
PRFGS_1: Phosphoribosylformylglycinamidine synthase | ATP + N2-Formyl-N1-(5-phospho-D-ribosyl)glycinamide + L-Glutamine + H2O => ADP + 2-(Formamido)-N1-(5-phospho-D-ribosyl)acetamidine + L-Glutamate + 2 H+ + Phosphate | cytosol | 6.3.5.3 | WP_037356000.1 and WP_037358835.1 and WP_037359805.1 | -

Genes: WP_037357543.1, WP_084180196.1, WP_037356000.1, WP_037358835.1, WP_037359805.1